Xam_void_CSM_workspace (davidoctaviobotero/Xpm_metabolic_model): Pyrimidine metabolism
Organism: Xanthomonas phaseoli pv. manihotis str. CIO151
3 reactions and 6 genes.
The model file names no subsystems; reactions are grouped by the subsystem or pathway that their identifiers have in BiGG, VMH, KEGG or MetaCyc, so a group may be only a fragment of its pathway.

reaction | equation | compartment | EC | gene rule | PMID
DCTPD2: DCTP deaminase | H+ + H2O + CTP C9H12N3O14P3 → Ammonium + UTP C9H11N2O15P3 | cytosol | 3.5.4.13 | 1185660.4.peg.2648 | -
ITCY: ITP:cytidine 5'-phosphotransferase | H+ + CMP C9H12N3O8P + IDP C10H11N4O11P2 ⇌ Cytidine + ITP C10H11N4O14P3 | cytosol | 2.7.1.48 | 1185660.4.peg.2405 | -
TDSRh: Thioredoxin-disulfide reductase, chloroplast | H+ + NADPH + Oxidized thioredoxin ⇌ NADP+ + Reduced thioredoxin | cytosol | 1.6.4.5, 1.8.1.9 | 1185660.4.peg.596 or 1185660.4.peg.1207 or 1185660.4.peg.1206 or 1185660.4.peg.2243 | -